Lipopolysaccharide biosynthesis in Methylotenera oryzisoli

Class: Bacterial outer membrane biogenesis. Proteins placed by automatic annotation (unreviewed entries).

Member: 3-deoxy-8-phosphooctulonate synthase (EC 2.5.1.55). Genes: kdsA (C3Y98_08905, A0A4Y9VQ02)
  D-arabinose 5-phosphate + phosphoenolpyruvate + H2O = 3-deoxy-alpha-D-manno-2-octulosonate-8-phosphate + phosphate [RHEA:14053]
